Organism: Thermoanaerobacter pseudethanolicus ATCC 33223. Proteins placed by automatic annotation (unreviewed entries).

Sub-pathway: CO(2) and NH(3) from carbamoyl phosphate
Step 1 of 1: carbamate kinase (EC 2.7.2.2). Genes: Teth39_1747 (B0KBT9)
  hydrogencarbonate + NH4(+) + ATP = carbamoyl phosphate + ADP + H2O + H(+) [RHEA:10152]

Pathway: carbamoyl phosphate degradation (metabolic intermediate metabolism) in Thermoanaerobacter pseudethanolicus ATCC 33223.
